Protein lipoylation via endogenous pathway in Ignavibacterium album JCM 16511

Class: Protein modification. Proteins placed by automatic annotation (unreviewed entries).

Sub-pathway: protein N(6)-(lipoyl)lysine from octanoyl-[acyl-carrier-protein]
Step 1 of 2: lipoyl(octanoyl) transferase (EC 2.3.1.181). Genes: lipB (IALB_1651, I0AK52)
  octanoyl-[ACP] + L-lysyl-[protein] = N(6)-octanoyl-L-lysyl-[protein] + holo-[ACP] + H(+) [RHEA:17665]
Step 2 of 2: lipoyl synthase (EC 2.8.1.8). Genes: lipA (IALB_1648, I0AK49)
  [[Fe-S] cluster scaffold protein carrying a second [4Fe-4S](2+) cluster] + N(6)-octanoyl-L-lysyl-[protein] + 2 oxidized [2Fe-2S]-[ferredoxin] + 2 S-adenosyl-L-methionine + 4 H(+) = [[Fe-S] cluster scaffold protein] + N(6)-[(R)-dihydrolipoyl]-L-lysyl-[protein] + 4 Fe(3+) + 2 hydrogen sulfide + 2 5'-deoxyadenosine + 2 L-methionine + 2 reduced [2Fe-2S]-[ferredoxin] [RHEA:16585]
